UDP-alpha-D-xylose biosynthesis in Corallococcus interemptor

Class: Nucleotide-sugar biosynthesis. Proteins placed by automatic annotation (unreviewed entries).

Other members. Genes: D7X96_09125 (A0A3A8R744)
